Pathway: DNA replication - Theobroma cacao (cacao)
KEGG pathway tcc03030
Organism: Theobroma cacao (cacao) (Eukaryotes > Plants > Eudicots > Mallow family)
Genes are placed on KEGG's reference pathway by orthology. The organism may not use every step.
Class: Genetic Information Processing > Replication and repair

## Genes
- 18604042: single-stranded DNA-binding protein, mitochondrial [K03111]
- POLGAMMA2 (18593578): DNA polymerase I B, chloroplastic/mitochondrial [K02335; EC 2.7.7.7]
- RPA1A (18588315): replication protein A 70 kDa DNA-binding subunit A [K07466]
- RPA70B (18604843): replication protein A 70 kDa DNA-binding subunit B [K07466]
- 18606891: replication protein A 70 kDa DNA-binding subunit E [K07466]
- PCNA2 (18590558): proliferating cell nuclear antigen [K04802]
- EMB2411 (18585710): DNA replication ATP-dependent helicase/nuclease DNA2 [K10742; EC 5.6.2.3, 3.1.-.-]
- LOC18600652 (18600652): flap endonuclease 1 [K04799; EC 3.1.-.-]
- LIG1 (18590967): DNA ligase 1 [K10747; EC 6.5.1.1, 6.5.1.6, 6.5.1.7]
- ICU2 (18611153): DNA polymerase alpha catalytic subunit [K02320; EC 2.7.7.7]
- POLA2 (18609695): DNA polymerase alpha subunit B [K02321]
- POLA3 (18606689): DNA primase small subunit [K02684; EC 2.7.7.102]
- EMB2813 (18608946): probable DNA primase large subunit [K02685]
- 18593583: DNA polymerase delta catalytic subunit [K02327; EC 2.7.7.7]
- POLD2 (18599104): DNA polymerase delta small subunit [K02328]
- POLD3 (18594334): uncharacterized LOC18594334 [K03504]
- 18599638: uncharacterized LOC18599638 [K03505]
- 18599640: uncharacterized LOC18599640 [K03505]
- 18599641: uncharacterized LOC18599641 [K03505]
- 18590361: DNA polymerase epsilon catalytic subunit A [K02324; EC 2.7.7.7]
- DPB2 (18604482): DNA polymerase epsilon subunit B [K02325; EC 2.7.7.7]
- NF-YB11 (18590310): DNA polymerase epsilon subunit 3 [K02326; EC 2.7.7.7]
- MCM2 (18612947): DNA replication licensing factor MCM2 [K02540; EC 5.6.2.3]
- MCM3 (18596524): DNA replication licensing factor MCM3 [K02541; EC 5.6.2.3]
- MCM4 (18607717): DNA replication licensing factor MCM4 [K02212; EC 5.6.2.3]
- MCM5 (18587900): DNA replication licensing factor MCM5 [K02209; EC 5.6.2.3]
- MCM6 (18606978): DNA replication licensing factor MCM6 [K02542; EC 5.6.2.3]
- PRL (18613690): DNA replication licensing factor MCM7 [K02210; EC 5.6.2.3]
- RPA2 (18587613): replication protein A 32 kDa subunit A [K10739]
- RPA32B (18589297): replication protein A 32 kDa subunit B [K10739]
- 18598253: replication protein A 14 kDa subunit B [K10740]
- RFC1 (18586892): replication factor C subunit 1 [K10754]
- EMB1968 (18592388): replication factor C subunit 4 [K10755]
- RFC2 (18606466): replication factor C subunit 2 [K10755]
- 18592371: replication factor C subunit 5 [K10756]
- EMB2775 (18599796): replication factor C subunit 3 [K10756]
- 18606894: replication factor C subunit 3 [K10756]
- 18610901: uncharacterized LOC18610901 [K10756]
- LOC18586758 (18586758): ribonuclease H2 subunit A [K10743; EC 3.1.26.4]
- 18606898: ribonuclease H2 subunit B [K10744]
- LOC108662575 (108662575): ribonuclease H2 subunit C-like [K10745]
- LOC18596408 (18596408): ribonuclease H2 subunit C [K10745]
